A KEGG organism pathway
Organism: Aceticella autotrophica (Prokaryotes > Bacteria > Clostridia > Aceticella)
Derived from the reference map by orthology, which does not show that the pathway is active here.
Only part of this genome's gene assignments is listed here.

[Reactions]
L-Seryl-tRNA(Sec) + Selenophosphoric acid => L-Selenocysteinyl-tRNA(Sec). L-Seryl-tRNA(Sec) + Selenophosphoric acid <=> L-Selenocysteinyl-tRNA(Sec) + Orthophosphate (R08219, EC 2.9.1.1). Catalysed by L-seryl-tRNA(Ser) seleniumtransferase: ACETAC_08105.
Selenohomocysteine => L-Selenomethionine. Selenohomocysteine + 5-Methyltetrahydropteroyltri-L-glutamate <=> L-Selenomethionine + Tetrahydropteroyltri-L-glutamate (R09365, EC 2.1.1.13). Catalysed by 5-methyltetrahydrofolate--homocysteine methyltransferase: ACETAC_02215.
L-Selenomethionine => Selenomethionyl-tRNA(Met). ATP + L-Selenomethionine + tRNA(Met) <=> AMP + Diphosphate + Selenomethionyl-tRNA(Met) (R04773, EC 6.1.1.10). Catalysed by methionyl-tRNA synthetase: metG (ACETAC_00390).
Selenite => Hydrogen selenide. Hydrogen selenide + 3 NADP+ + 3 H2O <=> Selenite + 3 NADPH + 5 H+ (R03596, EC 1.8.1.9). Catalysed by thioredoxin reductase (NADPH): trxB (ACETAC_10470).
Methylselenic acid => Methaneselenol. 2 NADPH + 2 H+ + Methylselenic acid <=> 2 NADP+ + 2 H2O + Methaneselenol (R09372, EC 1.8.1.9). Catalysed by thioredoxin reductase (NADPH): trxB.

Name of this pathway: Selenocompound metabolism - Aceticella autotrophica
KEGG pathway aaut00450
Class: Metabolism > Metabolism of other amino acids
